UDP-alpha-D-glucuronate biosynthesis in Antricoccus suffuscus

Class: Nucleotide-sugar biosynthesis. Proteins placed by automatic annotation (unreviewed entries).

Sub-pathway: UDP-alpha-D-glucuronate from UDP-alpha-D-glucose
Step 1 of 1: UDP-glucose 6-dehydrogenase (EC 1.1.1.22). Genes: CLV47_105134 (A0A2T1A1N7)
  UDP-alpha-D-glucose + 2 NAD(+) + H2O = UDP-alpha-D-glucuronate + 2 NADH + 3 H(+) [RHEA:23596]
